Organism: Calotropis gigantea
Source: CgiganteaCyc enzyme list, placed on PMN pathways by enzyme name (computationally predicted pathway/genome database)

Reactions in order:
1. S-adenosyl-L-methionine + 5-amino-1-(5-phospho-β-D-ribosyl)imidazole => 4-amino-2-methyl-5-(phosphooxymethyl)pyrimidine + 5'-deoxyadenosine + L-methionine + formate + carbon monoxide + 3 H+ (EC 4.1.99.17)
   enzyme: phosphomethylpyrimidine synthase, encoded by CAL_G004232
2. 4-amino-2-methyl-5-(phosphooxymethyl)pyrimidine + ATP => 4-amino-2-methyl-5-(diphosphooxymethyl)pyrimidine + ADP (EC 2.7.4.7)
   enzyme: phosphomethylpyrimidine kinase, encoded by CAL_G010721

Genes (2): CAL_G004232, CAL_G010721

The pathway described above is: 4-amino-2-methyl-5-diphosphomethylpyrimidine biosynthesis

Identifier: PWY-6890
Synonyms: HMP-PP biosynthesis
Pathway class: 4-amino-2-methyl-5-diphosphomethylpyrimidine biosynthesis
Part of: superpathway of thiamine diphosphate biosynthesis III (eukaryotes)
Linked pathways: 5-amino-1-(5-phospho-β-D-ribosyl)imidazole -> 5-Aminoimidazole Ribonucleotide Biosynthesis; 4-amino-2-methyl-5-(diphosphooxymethyl)pyrimidine -> thiamine diphosphate biosynthesis I (E. coli); 5-amino-1-(5-phospho-β-D-ribosyl)imidazole -> 5-aminoimidazole ribonucleotide biosynthesis I -> 5-aminoimidazole ribonucleotide biosynthesis II; 4-amino-2-methyl-5-(diphosphooxymethyl)pyrimidine -> thiamine diphosphate biosynthesis I (E. coli)
Evidence in the reference record: experimental

Summary (from the reference record of this pathway):
General Background Thiamin diphosphate, also known as vitamin B1, is known to play a fundamental role in energy metabolism. It is an essential cofactor for a variety of enzymes such as transketolase, pyruvate dehydrogenase, pyruvate decarboxylase, and α-ketoglutarate dehydrogenase [PMID 15326535]. Its discovery followed from the original early research on the anti-beriberi factor found in rice bran. Beriberi, a neurological disease, was particularly prevalent in Asia, where the refining of rice resulted in the removal of the thiamin-containing husk. Thiamin is synthesized de novo by microorganisms, plants and some lower eukaryotes (e.g. Plasmodium), but not by higher eukaryotes, which must obtain it through their diet. Thiamin biosynthesis is composed of the separate formation of the pyrimidine and thiazole moieties, which are subsequently coupled to form thiamine phosphate (see for example thiamine diphosphate biosynthesis II (Bacillus)). About This Pathway This pathway describes the synthesis of the pyrimidine moiety of thiamin. Starting with 5-amino-1-(5-phospho-β-D-ribosyl)imidazole, an intermdiate in purine biosynthesis, two enzymatic steps, catalyzed by ThiC and ThiD, produce 4-amino-2-methyl-5-(diphosphomethyl)pyrimidine. The first reaction is one of the most complicated rearrangement reactions known. The ThiC enzyme belongs to the radical SAM family, all members of which utilize S-adenosyl-L-methionine (SAM) to generate an 5'-deoxyadenosyl radical that in turn serves as an oxidant for a wide variety of enzymatic reactions [PMID 18953358]. The first stage of catalysis is the reduction of SAM to produce L-methionine and a 5-deoxyadenosyl radical, which is generated at the active site. The radical reacts directly with the substrate to catalyze a complex rearrangement reaction that includes two iterative hydrogen atom abstractions (which necessitates the regeneration of the radical following the first abstraction). C1' and C3' of the substrate, which are not inorporated into the product, are converted to formate and carbon monoxide, respectively [PMID 20886485]. The second enzyme, ThiD, is a simple kinase. It is a bifunctional enzyme, and can also phosphorylate 4-amino-2-methyl-5-pyrimidinemethanol, as a part of a thiamin salvage pathway (see thiamine salvage II) [PMID 14973012].
